Pathway: Thiamine metabolism - Caretta caretta (Loggerhead turtle)
KEGG pathway ccay00730
Organism: Caretta caretta (Loggerhead turtle) (Eukaryotes > Animals > Reptiles > Testudines)
Genes are placed on KEGG's reference pathway by orthology. The organism may not use every step.
Class: Metabolism > Metabolism of cofactors and vitamins

[Reactions]
  Thiamin monophosphate => Thiamine. Thiamin monophosphate + H2O <=> Thiamine + Orthophosphate (R02135, EC 3.1.3.1, 3.1.3.2). Catalysed by alkaline phosphatase: ALPL (125624551), 125642487, 125642544; low molecular weight phosphotyrosine protein phosphatase: ACP1 (125634518).
  Thiamine => Thiamin diphosphate. ATP + Thiamine <=> AMP + Thiamin diphosphate (R00619, EC 2.7.6.2). Catalysed by thiamine pyrophosphokinase: TPK1 (125631813).
  Thiamin diphosphate => Thiamin monophosphate. Thiamin diphosphate + H2O <=> Thiamin monophosphate + Orthophosphate (R00615, EC 3.6.1.15). Catalysed by nucleoside-triphosphatase: NTPCR (125633895).
  Thiamin triphosphate => Thiamin diphosphate. Thiamin triphosphate + H2O <=> Thiamin diphosphate + Orthophosphate (R00618, EC 3.6.1.28). Catalysed by thiamine-triphosphatase: THTPA (125622101).
  Thiamin diphosphate => Thiamin triphosphate. Thiamin diphosphate + ADP <=> Thiamin triphosphate + AMP (R11319, EC 2.7.4.3). Catalysed by adenylate kinase: AK1 (125623501), AK8 (125623532), 125624369, AK2 (125624841), 125627810, AK7 (125638908), AK5 (125640825), AK4 (125641101).
  [Enzyme]-cysteine + L-Cysteine => [Enzyme]-S-sulfanylcysteine. [Enzyme]-cysteine + L-Cysteine <=> [Enzyme]-S-sulfanylcysteine + L-Alanine (R07460, EC 2.8.1.7). Catalysed by cysteine desulfurase: NFS1 (125622217).
